Organism: Oryza sativa ssp. indica
Source: MapMan bin assignment (PLAZA 5.0)

O-acetyltransferase (3):
OsR498G0305815000.01, OsR498G0101592900.01, OsR498G0511409600.01

O-acetyltransferase (13):
OsR498G0102265100.01, OsR498G0305736100.01, OsR498G0305738500.01, OsR498G0307277400.01, OsR498G0307278600.01, OsR498G0307279400.01, OsR498G0510618200.01, OsR498G0511019800.01, OsR498G0715013600.01, OsR498G1119287100.01, OsR498G1119294100.01, OsR498G1220795300.01, OsR498G1220800900.01

Glucuronoxylan 4-O-methyltransferase (1):
OsR498G1221097200.01

Endo-beta-1,4-xylanase (5):
OsR498G0100119800.01, OsR498G0100120000.01, OsR498G0306771100.01, OsR498G0510483800.01, OsR498G0714218100.01

MapMan bin: Cell wall organisation > hemicellulose > xylan > modification and degradation
Identifier: 21.2.2.2
Parent bin: Cell wall organisation > hemicellulose > xylan
Child terms with annotated genes: Cell wall organisation > hemicellulose > xylan > modification and degradation > O-acetyltransferase (RWA) (3); Cell wall organisation > hemicellulose > xylan > modification and degradation > xylan O-acetyltransferase (XOAT) (13); Cell wall organisation > hemicellulose > xylan > modification and degradation > glucuronoxylan 4-O-methyltransferase (1); Cell wall organisation > hemicellulose > xylan > modification and degradation > endo-beta-1,4-xylanase (5)
